Organism: Noviherbaspirillum autotrophicum. Proteins placed by automatic annotation (unreviewed entries).

Sub-pathway: L-cysteine from L-serine
Step 1 of 2: serine O-acetyltransferase (EC 2.3.1.30). Genes: TSA66_23955 (A0A0C2BVC7)
  L-serine + acetyl-CoA = O-acetyl-L-serine + CoA [RHEA:24560]
Step 2 of 2: cysteine synthase (EC 2.5.1.47). Genes: TSA66_21935 (A0A0C1Y7P2), TSA66_03500 (A0A0C2BFR4)
  O-acetyl-L-serine + hydrogen sulfide = L-cysteine + acetate [RHEA:14829]

Pathway: L-cysteine biosynthesis (amino-acid biosynthesis) in Noviherbaspirillum autotrophicum.
